Organism: Pseudohalocynthiibacter aestuariivivens RR4-35, genome GCF_011040495.1 (Alphaproteobacteria); 10 of 10 orthologous groups of one pathway present.

- PyrB, Asparta (COG0540; Hte carbamoyltransferase, catalytic subunit): G5B38_RS13280 (WP_165195657.1, 322 aa)
- PyrC, Dihydroorotase (COG0418; EC 3.5.2.3): G5B38_RS02785 (WP_165192324.1, 349 aa)
- AllB, Dihydroorotase (COG0044; EC 3.5.2.3): G5B38_RS05390 (WP_165193049.1, 452 aa), G5B38_RS10805 (WP_165194803.1, 412 aa), G5B38_RS13260 (WP_165195649.1, 429 aa), G5B38_RS16105 (WP_165196670.1, 487 aa)
- PyrD, Dihydroorotate dehydrogenase (COG0167; EC 1.3.5.2): G5B38_RS06005 (WP_165193252.1, 352 aa), G5B38_RS16120 (WP_165196674.1, 434 aa)
- PyrE, Orotate phosphoribosyltransferase (COG0461; EC 2.4.2.10): G5B38_RS02790 (WP_165192325.1, 229 aa)
- PyrF, Orotidine-5'-phosphate decarboxylase (COG0284; EC 4.1.1.23): G5B38_RS11085 (WP_165194894.1, 233 aa)
- Adk, Adenylate kinase (COG0563; EC 2.7.4.3): G5B38_RS16825 (WP_165196931.1, 213 aa)
- PyrH, Uridylate kinase (COG0528; EC 2.7.4.22): G5B38_RS01775 (WP_165192147.1, 243 aa)
- Ndk, Nucleoside diphosphate kinase (COG0105; EC 2.7.4.6): G5B38_RS01650 (WP_165192125.1, 140 aa)
- PyrG, CTP synthase (UTP-ammonia lyase) (COG0504; EC 6.3.4.2): G5B38_RS17920 (WP_165197302.1, 547 aa)

Pathway or system: Pyrimidine biosynthesis.
